AGORA2 Pediococcus acidilactici ERR2221334: genome-scale metabolic model of Pediococcus acidilactici ERR2221334 (version 2.01)
AGORA2 reconstructs the metabolism of human-associated microbes: drafts from KBase/ModelSEED refined with the DEMETER pipeline (Heinken et al. 2023, PMID 36658342).

The model has 885 reactions, 834 metabolites and 558 genes. Metabolites by compartment: cytoplasm 736, extracellular 98.
Reactions are grouped by the subsystem they have in other AGORA2 strains.

Subsystems (reactions, genes):
- Exchange/demand reaction: 109, 111
- Glycerophospholipid metabolism: 106, 15
- Transport, extracellular: 105, 97
- Fatty acid synthesis: 91, 6
- Cell wall biosynthesis: 65, 27
- Nucleotide interconversion: 52, 30
- Glycolysis/gluconeogenesis: 29, 34
- Pyrimidine synthesis: 23, 16
- Pentose phosphate pathway: 23, 28
- Folate metabolism: 19, 10
- Peptide metabolism: 18, 4
- Pyruvate metabolism: 15, 22
- Aminosugar metabolism: 12, 18
- Ubiquinone and other terpenoid-quinone biosynthesis: 12, 0
- Purine synthesis: 11, 13
- Purine catabolism: 10, 11
- Vitamin B2 metabolism: 9, 8
- Citric acid cycle: 9, 6
- Fructose and mannose metabolism: 9, 12
- NAD metabolism: 9, 6
- Arginine and proline metabolism: 8, 8
- Fatty acid oxidation: 8, 5
- Valine, leucine, and isoleucine metabolism: 8, 2
- CoA synthesis: 8, 6
- Galactose metabolism: 8, 11
- Alanine and aspartate metabolism: 7, 7
- Thiamine metabolism: 7, 9
- Pentose and glucuronate interconversions: 6, 10
- Vitamin B12 metabolism: 6, 1
- Starch and sucrose metabolism: 6, 4
- Pyrimidine catabolism: 6, 4
- Butanoate metabolism: 5, 7
- Methionine and cysteine metabolism: 5, 4
- Terpenoid backbone biosynthesis: 5, 2
- Squalene and cholesterol synthesis: 5, 5
- Nucleotide salvage pathway: 4, 4
- Cholesterol metabolism: 4, 2
- Glycine, serine, alanine, and threonine metabolism: 4, 3
- Urea cycle: 3, 3
- Inositol phosphate metabolism: 3, 1
- Glyoxylate and dicarboxylate metabolism: 3, 2
- Benzoate degradation: 2, 4
- Glutathione metabolism: 2, 4
- Vitamin B6 metabolism: 2, 1
- Nucleotide sugar metabolism: 2, 3
- Glutamate metabolism: 2, 2
- Propanoate metabolism: 2, 3
- ROS detoxification: 2, 4
- Tryptophan metabolism: 1, 1
- Respiration: 1, 5
- Biotin metabolism: 1, 4
- tRNA Charging: 1, 1
- Tetrahydrobiopterin metabolism: 1, 1
- Miscellaneous: 1, 1
- Biosynthesis of siderophore group nonribosomal peptides: 1, 1
- Lysine metabolism: 1, 0
- Oxidative phosphorylation: 1, 1
- Lipoate metabolism: 1, 1
- Lipopolysaccharide biosynthesis: 1, 1
- Others: 1, 1
- Sulfur metabolism: 1, 3
- Tyrosine metabolism: 1, 2
- Unassigned: 1, 3
- Reactions with no subsystem: 1, 0